D-Amino acid metabolism - Veillonella atypica
KEGG pathway vat00470
Organism: Veillonella atypica (Prokaryotes > Bacteria > other Bacillota > Veillonella)
Projected from a reference pathway through KEGG orthologs, so not all of it need apply to this organism.
Class: Metabolism > Metabolism of other amino acids

[Reactions]
* D-Ornithine <=> 5-Amino-2-oxopentanoic acid. D-Ornithine + 2-Oxo acid <=> 5-Amino-2-oxopentanoic acid + D-Amino acid (R02459, EC 2.6.1.21). Catalysed by D-alanine transaminase: B7L28_02230.
* D-Arginine <=> 5-Guanidino-2-oxopentanoate. D-Arginine + 2-Oxo acid <=> 5-Guanidino-2-oxopentanoate + D-Amino acid (R02924, EC 2.6.1.21). Catalysed by D-alanine transaminase: B7L28_02230.
* L-Alanine <=> D-Alanine (R00401, EC 5.1.1.1). Catalysed by alanine racemase: B7L28_01080.
* D-Alanine <=> Pyruvate. D-Alanine + 2-Oxoglutarate <=> Pyruvate + D-Glutamate (R01148, EC 2.6.1.21). Catalysed by D-alanine transaminase: B7L28_02230.
* D-Alanine => D-Alanyl-D-alanine. ATP + 2 D-Alanine <=> ADP + Orthophosphate + D-Alanyl-D-alanine (R01150, EC 6.3.2.4). Catalysed by D-alanine-D-alanine ligase: B7L28_05485.
* D-Alanine <=> Pyruvate. D-Amino acid + Pyruvate <=> 2-Oxo acid + D-Alanine (R01344, EC 2.6.1.21). Catalysed by D-alanine transaminase: B7L28_02230.
* D-Glutamate => UDP-N-acetylmuramoyl-L-alanyl-D-glutamate. ATP + UDP-N-acetylmuramoyl-L-alanine + D-Glutamate <=> ADP + Orthophosphate + UDP-N-acetylmuramoyl-L-alanyl-D-glutamate (R02783, EC 6.3.2.9). Catalysed by UDP-N-acetylmuramoylalanine--D-glutamate ligase: B7L28_05500.
* L-Glutamate <=> D-Glutamate (R00260, EC 5.1.1.3). Catalysed by glutamate racemase: B7L28_02275.
* D-Phenylalanine <=> Phenylpyruvate. D-Phenylalanine + 2-Oxoglutarate <=> Phenylpyruvate + D-Glutamate (R01582, EC 2.6.1.21). Catalysed by D-alanine transaminase: B7L28_02230.
* LL-2,6-Diaminoheptanedioate <=> meso-2,6-Diaminoheptanedioate (R02735, EC 5.1.1.7). Catalysed by diaminopimelate epimerase: B7L28_08115.
* meso-2,6-Diaminoheptanedioate => L-Lysine. meso-2,6-Diaminoheptanedioate <=> L-Lysine + CO2 (R00451, EC 4.1.1.20). Catalysed by diaminopimelate decarboxylase: B7L28_05045.
* D-Lysine => 6-Amino-2-oxohexanoate. D-Lysine + 2-Oxo acid <=> 6-Amino-2-oxohexanoate + D-Amino acid (R02851, EC 2.6.1.21). Catalysed by D-alanine transaminase: B7L28_02230.
